MapMan bin: Carbohydrate metabolism > nucleotide sugar biosynthesis > UDP-D-xylose biosynthesis > UDP-D-apiose / UPD-D-xylose synthetase
Species: Beta vulgaris
Database: MapMan bin assignment (PLAZA 5.0)
Identifier: 3.13.5.2
Parent bin: Carbohydrate metabolism > nucleotide sugar biosynthesis > UDP-D-xylose biosynthesis

Genes assigned to this bin (1):
- EL10Ac9g21049
